Organism: Sporisorium reilianum SRZ2. Proteins placed by automatic annotation (unreviewed entries).

Sub-pathway: D-ribose 5-phosphate from D-ribulose 5-phosphate (non-oxidative stage)
Step 1 of 1: ribose-5-phosphate isomerase (EC 5.3.1.6). Genes: sr15039 (E6ZNA5)
  aldehydo-D-ribose 5-phosphate = D-ribulose 5-phosphate [RHEA:14657]

Sub-pathway: D-glyceraldehyde 3-phosphate and beta-D-fructose 6-phosphate from D-ribose 5-phosphate and D-xylulose 5-phosphate (non-oxidative stage)
Step 2 of 3: transaldolase (EC 2.2.1.2). Genes: sr15017 (E6ZNT3)
  D-sedoheptulose 7-phosphate + D-glyceraldehyde 3-phosphate = D-erythrose 4-phosphate + beta-D-fructose 6-phosphate [RHEA:17053]

Sub-pathway: D-ribulose 5-phosphate from D-glucose 6-phosphate (oxidative stage)
Step 1 of 3: glucose-6-phosphate dehydrogenase (NADP(+)) (EC 1.1.1.49); glucose-6-phosphate dehydrogenase [NAD(P)(+)] (EC 1.1.1.363). Genes: sr15807 (E6ZQ35)
  D-glucose 6-phosphate + NADP(+) = 6-phospho-D-glucono-1,5-lactone + NADPH + H(+) [RHEA:15841]
Step 2 of 3: 6-phosphogluconolactonase (EC 3.1.1.31). Genes: sr14713 (E6ZMG6)
  6-phospho-D-glucono-1,5-lactone + H2O = 6-phospho-D-gluconate + H(+) [RHEA:12556]
Step 3 of 3: phosphogluconate dehydrogenase (NADP(+)-dependent, decarboxylating) (EC 1.1.1.44). Genes: sr13619 (E7A0E7)
  6-phospho-D-gluconate + NADP(+) = D-ribulose 5-phosphate + CO2 + NADPH [RHEA:10116]

Sub-pathway: D-xylulose 5-phosphate from D-ribulose 5-phosphate (non-oxidative stage)
Step 1 of 1: ribulose-phosphate 3-epimerase (EC 5.1.3.1). Genes: sr15669 (E6ZR93)
  D-ribulose 5-phosphate = D-xylulose 5-phosphate [RHEA:13677]

Pathway: pentose phosphate pathway (carbohydrate degradation) in Sporisorium reilianum SRZ2.
